Thiamine diphosphate biosynthesis in Marispirochaeta aestuarii

Class: Cofactor biosynthesis. Proteins placed by automatic annotation (unreviewed entries).

Sub-pathway: 4-methyl-5-(2-phosphoethyl)-thiazole from 5-(2-hydroxyethyl)-4-methylthiazole
Step 1 of 1: hydroxyethylthiazole kinase (EC 2.7.1.50). Genes: thiM (B4O97_15345, A0A1Y1RUR6)
  5-(2-hydroxyethyl)-4-methylthiazole + ATP = 4-methyl-5-(2-phosphooxyethyl)-thiazole + ADP + H(+) [RHEA:24212]

Sub-pathway: thiamine phosphate from 4-amino-2-methyl-5-diphosphomethylpyrimidine and 4-methyl-5-(2-phosphoethyl)-thiazole
Step 1 of 1: thiamine phosphate synthase (EC 2.5.1.3). Genes: thiE (B4O97_15350, A0A1Y1RUS4)
  4-methyl-5-(2-phosphooxyethyl)-thiazole + 4-amino-2-methyl-5-(diphosphooxymethyl)pyrimidine + H(+) = thiamine phosphate + diphosphate [RHEA:22328]
  2-[(2R,5Z)-2-carboxy-4-methylthiazol-5(2H)-ylidene]ethyl phosphate + 4-amino-2-methyl-5-(diphosphooxymethyl)pyrimidine + 2 H(+) = thiamine phosphate + CO2 + diphosphate [RHEA:47844]
  2-(2-carboxy-4-methylthiazol-5-yl)ethyl phosphate + 4-amino-2-methyl-5-(diphosphooxymethyl)pyrimidine + 2 H(+) = thiamine phosphate + CO2 + diphosphate [RHEA:47848]

Not placed at a step:
Member: tRNA uracil 4-sulfurtransferase (EC 2.8.1.4). Genes: thiI (B4O97_12315, A0A1Y1RXD0)
  [ThiI sulfur-carrier protein]-S-sulfanyl-L-cysteine + a uridine in tRNA + 2 reduced [2Fe-2S]-[ferredoxin] + ATP + H(+) = [ThiI sulfur-carrier protein]-L-cysteine + a 4-thiouridine in tRNA + 2 oxidized [2Fe-2S]-[ferredoxin] + AMP + diphosphate [RHEA:24176]
  [ThiS sulfur-carrier protein]-C-terminal Gly-Gly-AMP + S-sulfanyl-L-cysteinyl-[cysteine desulfurase] + AH2 = [ThiS sulfur-carrier protein]-C-terminal-Gly-aminoethanethioate + L-cysteinyl-[cysteine desulfurase] + A + AMP + 2 H(+) [RHEA:43340]
